Path2Models BMID000000142508: Aminoacyl-tRNA biosynthesis
Organism: Candida orthopsilosis (strain 90-125)
24 reactions and 37 genes.
The model assigns no subsystems; reactions are grouped by the KEGG pathway of their KEGG reaction, so a group may be only a fragment of its pathway. Arrows are two-way because the pipeline did not curate directions.

- (6S)-5,6,7,8-tetrahydrofolate + N-formylmethionyl-tRNA(fMet) <=> 10-formyltetrahydrofolate(2-) + Met-tRNA(Met) in the intracellular. 10-Formyltetrahydrofolate:L-methionyl-tRNA N-formyltransferase (EC 2.1.2.9), encoded by FMT1. KEGG R03940.
- H(+) + diphosphate(3-) + AMP + Met-tRNA(Met) <=> ATP + L-methionine zwitterion + tRNA(Met) in the intracellular. L-Methionine:tRNAMet ligase (AMP-forming) (EC 6.1.1.10), encoded by MSM1 or MES1. KEGG R03659.
- H(+) + ATP + L-cysteine zwitterion + tRNA(Cys) <=> diphosphate(3-) + AMP + L-cysteinyl-tRNA(Cys) in the intracellular. L-Cysteine:tRNA(Cys) ligase (AMP-forming) (EC 6.1.1.16), encoded by CORT_0A01940. KEGG R03650.
- ATP + L-glutamate + tRNA(Glu) <=> diphosphate(3-) + AMP + L-glutamyl-tRNA(Glu) in the intracellular. L-glutamate:tRNA(Glu) ligase (AMP-forming) (EC 6.1.1.17, 6.1.1.24), encoded by CORT_0A02390 or GUS1. KEGG R05578.
- H2O + ATP + L-glutamine zwitterion + L-glutamyl-tRNA(Glu) <=> 2 H(+) + ADP + L-glutamate + Gln-tRNA(Gln) + phosphate in the intracellular. Glu-tRNA(Gln):L-glutamine amido-ligase(ADP-forming) (EC 6.3.5.7), encoded by CORT_0B08570 or CORT_0F01230. KEGG R03905.
- H(+) + diphosphate(3-) + AMP + Gln-tRNA(Gln) <=> ATP + L-glutamine zwitterion + tRNA(Gln) in the intracellular. L-Glutamine:tRNA(Gln) ligase (AMP-forming) (EC 6.1.1.18), encoded by GLN4. KEGG R03652.
- H2O + ATP + L-glutamine zwitterion + L-aspartyl-tRNA(Asn) <=> 2 H(+) + ADP + L-glutamate + Asn-tRNA(Asn) + phosphate in the intracellular. Asp-tRNA(Asn):L-glutamine amido-ligase (ADP-forming) (EC 6.3.5.6), encoded by CORT_0B08570 or CORT_0F01230. KEGG R04212.
- H(+) + diphosphate(3-) + AMP + Asn-tRNA(Asn) <=> L-asparagine zwitterion + ATP + tRNA(Asn) in the intracellular. L-Asparagine:tRNA(Asn) ligase (AMP-forming) (EC 6.1.1.22), encoded by DED81 or CORT_0G04000. KEGG R03648.
- H(+) + diphosphate(3-) + AMP + L-isoleucyl-tRNA(Ile) <=> L-isoleucine zwitterion + ATP + tRNA(Ile) in the intracellular. L-Isoleucine:tRNA(Ile) ligase (AMP-forming) (EC 6.1.1.5), encoded by CORT_0A02070 or ILS1. KEGG R03656.
- H(+) + diphosphate(3-) + AMP + L-histidyl-tRNA(His) <=> L-histidine zwitterion + ATP + tRNA(His) in the intracellular. L-Histidine:tRNA(His) ligase (AMP-forming) (EC 6.1.1.21), encoded by HTS1. KEGG R03655.
- H(+) + diphosphate(3-) + AMP + L-phenylalanyl-tRNA(Phe) <=> ATP + tRNA(Phe) + L-phenylalanine in the intracellular. L-Phenylalanine:tRNA(Ala) ligase (AMP-forming) (EC 6.1.1.20), encoded by FRS1 or MSF1 or FRS2. KEGG R03660.
- 2 H(+) + diphosphate(3-) + AMP + Arg-tRNA(Arg) <=> ATP + L-argininium(1+) + tRNA(Arg) in the intracellular. L-Arginine:tRNA(Arg) ligase (AMP-forming) (EC 6.1.1.19), encoded by CORT_0B10380. KEGG R03646.
- H(+) + diphosphate(3-) + AMP + glycyl-tRNA(Gly) <=> glycine + ATP + tRNA(Gly) in the intracellular. glycine:tRNA(Gly) ligase (AMP-forming) (EC 6.1.1.14), encoded by GRS1. KEGG R03654.
- ATP + L-aspartate(1-) + tRNA(Asp) <=> diphosphate(3-) + AMP + L-aspartyl-tRNA(Asn) in the intracellular. L-Aspartate:tRNA(Asp) ligase (AMP-forming) (EC 6.1.1.12, 6.1.1.23), encoded by DPS1-1 or CORT_0B08420. KEGG R05577.
- H(+) + diphosphate(3-) + AMP + L-seryl-tRNA(Ser) <=> ATP + L-serine + tRNA(Ser) in the intracellular. L-Serine:tRNA(Ser) ligase (AMP-forming) (EC 6.1.1.11), encoded by SES1 or CORT_0F04510. KEGG R03662.
- H(+) + ATP + L-serine + tRNA(Sec) <=> diphosphate(3-) + AMP + L-seryl-tRNA(Sec) in the intracellular. L-serine:tRNASec ligase (AMP-forming) (EC 6.1.1.11), encoded by SES1 or CORT_0F04510. KEGG R08218.
- H(+) + diphosphate(3-) + AMP + L-valyl-tRNA(Val) <=> L-valine zwitterion + ATP + tRNA(Val) in the intracellular. L-Valine:tRNAVal ligase (AMP-forming) (EC 6.1.1.9), encoded by VAS1. KEGG R03665.
- H(+) + diphosphate(3-) + AMP + Ala-tRNA(Ala) <=> ATP + L-alanine zwitterion + tRNA(Ala) in the intracellular. L-Alanine:tRNA(Ala) ligase (AMP-forming) (EC 6.1.1.7), encoded by ALA1. KEGG R03038.
- H(+) + ATP + L-lysinium(1+) + MNXM95609 <=> diphosphate(3-) + AMP + L-lysyl-tRNA(Lys) in the intracellular. L-Lysine:tRNALys ligase (AMP-forming) (EC 6.1.1.6), encoded by KRS1 or MSK1. KEGG R03658.
- H(+) + diphosphate(3-) + AMP + Leu-tRNA(Leu) <=> L-leucine zwitterion + ATP + tRNA(Leu) in the intracellular. L-Leucine:tRNA(Leu) ligase (AMP-forming) (EC 6.1.1.4), encoded by CDC60 or NAM2. KEGG R03657.
- H(+) + diphosphate(3-) + AMP + L-threonyl-tRNA(Thr) <=> L-threonine zwitterion + ATP + tRNA(Thr) in the intracellular. L-Threonine:tRNA(Thr) ligase (AMP-forming) (EC 6.1.1.3), encoded by THS1 or MST1. KEGG R03663.
- H(+) + diphosphate(3-) + AMP + L-tryptophyl-tRNA(Trp) <=> ATP + tRNA(Trp) + L-tryptophan zwitterion in the intracellular. L-Tryptophan -tRNA(Trp) ligase (AMP-forming) (EC 6.1.1.2), encoded by MSW1 or WRS1. KEGG R03664.
- H(+) + diphosphate(3-) + AMP + L-tyrosyl-tRNA(Tyr) <=> ATP + L-tyrosine zwitterion + tRNA(Tyr) in the intracellular. L-Tyrosine:tRNA(Tyr) ligase (AMP-forming) (EC 6.1.1.1), encoded by TYS1 or CORT_0F04130. KEGG R02918.
- H(+) + diphosphate(3-) + AMP + L-prolyl-tRNA(Pro) <=> L-proline + ATP + tRNA(Pro) in the intracellular. L-proline:tRNA(Pro) ligase (AMP-forming) (EC 6.1.1.15), encoded by PRS or CORT_0G03980. KEGG R03661.